# RNA processing > RNA 3'-end processing > mRNA polyadenylation > Cleavage and Polyadenylation Specificity Factor (CPSF) complex

Organism: Petunia axillaris
Source: MapMan bin assignment (PLAZA 5.0)

RNA processing > RNA 3'-end processing > mRNA polyadenylation > Cleavage and Polyadenylation Specificity Factor (CPSF) complex > component CPSF160/Yhh1 (1):
Peaxi162Scf00192g01018

RNA processing > RNA 3'-end processing > mRNA polyadenylation > Cleavage and Polyadenylation Specificity Factor (CPSF) complex > phosphatase component Ssu72 (1):
Peaxi162Scf00171g00918

RNA processing > RNA 3'-end processing > mRNA polyadenylation > Cleavage and Polyadenylation Specificity Factor (CPSF) complex > component CPSF100/Ydh1 (1):
Peaxi162Scf00444g00532

RNA processing > RNA 3'-end processing > mRNA polyadenylation > Cleavage and Polyadenylation Specificity Factor (CPSF) complex > nuclease component CPSF73-I (1):
Peaxi162Scf00003g03948

RNA processing > RNA 3'-end processing > mRNA polyadenylation > Cleavage and Polyadenylation Specificity Factor (CPSF) complex > nuclease component CPSF73-II (1):
Peaxi162Scf00337g00816

RNA processing > RNA 3'-end processing > mRNA polyadenylation > Cleavage and Polyadenylation Specificity Factor (CPSF) complex > component CPSF30/Yth1 (1):
Peaxi162Scf00155g00068

RNA processing > RNA 3'-end processing > mRNA polyadenylation > Cleavage and Polyadenylation Specificity Factor (CPSF) complex > component Fip1 (1):
Peaxi162Scf00347g00821

RNA processing > RNA 3'-end processing > mRNA polyadenylation > Cleavage and Polyadenylation Specificity Factor (CPSF) complex > component Pfs2/FY (1):
Peaxi162Scf00341g00714

RNA processing > RNA 3'-end processing > mRNA polyadenylation > Cleavage and Polyadenylation Specificity Factor (CPSF) complex > ubiquitin ligase component PQT3/MPE1 (4):
Peaxi162Scf00076g00063, Peaxi162Scf00076g00915, Peaxi162Scf01003g00012, Peaxi162Scf01662g00119

RNA processing > RNA 3'-end processing > mRNA polyadenylation > Cleavage and Polyadenylation Specificity Factor (CPSF) complex > component Symplekin/Pta1 (3):
Peaxi162Scf00626g00616, Peaxi162Scf00626g00615, Peaxi162Scf00141g01224

Identifier: 16.3.1.2
Parent bin: RNA processing > RNA 3'-end processing > mRNA polyadenylation
Child terms with annotated genes: RNA processing > RNA 3'-end processing > mRNA polyadenylation > Cleavage and Polyadenylation Specificity Factor (CPSF) complex > component CPSF160/Yhh1 (1); RNA processing > RNA 3'-end processing > mRNA polyadenylation > Cleavage and Polyadenylation Specificity Factor (CPSF) complex > phosphatase component Ssu72 (1); RNA processing > RNA 3'-end processing > mRNA polyadenylation > Cleavage and Polyadenylation Specificity Factor (CPSF) complex > component CPSF100/Ydh1 (1); RNA processing > RNA 3'-end processing > mRNA polyadenylation > Cleavage and Polyadenylation Specificity Factor (CPSF) complex > nuclease component CPSF73-I (1); RNA processing > RNA 3'-end processing > mRNA polyadenylation > Cleavage and Polyadenylation Specificity Factor (CPSF) complex > nuclease component CPSF73-II (1); RNA processing > RNA 3'-end processing > mRNA polyadenylation > Cleavage and Polyadenylation Specificity Factor (CPSF) complex > component CPSF30/Yth1 (1); RNA processing > RNA 3'-end processing > mRNA polyadenylation > Cleavage and Polyadenylation Specificity Factor (CPSF) complex > component Fip1 (1); RNA processing > RNA 3'-end processing > mRNA polyadenylation > Cleavage and Polyadenylation Specificity Factor (CPSF) complex > component Pfs2/FY (1); RNA processing > RNA 3'-end processing > mRNA polyadenylation > Cleavage and Polyadenylation Specificity Factor (CPSF) complex > ubiquitin ligase component PQT3/MPE1 (4); RNA processing > RNA 3'-end processing > mRNA polyadenylation > Cleavage and Polyadenylation Specificity Factor (CPSF) complex > component Symplekin/Pta1 (3)
